Polypeptide chain elongation in Actinomadura rubrisoli

Class: Protein biosynthesis. Proteins placed by automatic annotation (unreviewed entries).

Other members. Genes: efp (E1298_14050, A0A4R5BYQ8)
